Organism: Mustela putorius furo. Proteins placed by automatic annotation (unreviewed entries).

Sub-pathway: creatine from L-arginine and glycine
Step 1 of 2: glycine amidinotransferase (EC 2.1.4.1). Genes: M1ENI4
  L-arginine + glycine = guanidinoacetate + L-ornithine [RHEA:13201]
  beta-alanine + L-arginine = 3-guanidinopropanoate + L-ornithine [RHEA:75943]
  4-aminobutanoate + L-arginine = 4-guanidinobutanoate + L-ornithine [RHEA:75939]
  taurine + L-arginine = taurocyamine + L-ornithine [RHEA:75947]
Step 1 of 2: glycine amidinotransferase (EC 2.1.4.1). Genes: M1EQJ2
  L-arginine + glycine = guanidinoacetate + L-ornithine [RHEA:13201]
  beta-alanine + L-arginine = 3-guanidinopropanoate + L-ornithine [RHEA:75943]
  taurine + L-arginine = taurocyamine + L-ornithine [RHEA:75947]
  4-aminobutanoate + L-arginine = 4-guanidinobutanoate + L-ornithine [RHEA:75939]

Pathway: creatine biosynthesis (amine and polyamine biosynthesis) in Mustela putorius furo.
